Chorismate biosynthesis in Paenibacillus pectinilyticus

Class: Metabolic intermediate biosynthesis. Proteins placed by automatic annotation (unreviewed entries).

Sub-pathway: chorismate from D-erythrose 4-phosphate and phosphoenolpyruvate
Step 2 of 7: 3-dehydroquinate synthase (EC 4.2.3.4). Genes: aroB (A8709_33200, A0A1C0ZXB3)
  7-phospho-2-dehydro-3-deoxy-D-arabino-heptonate = 3-dehydroquinate + phosphate [RHEA:21968]
Step 3 of 7: 3-dehydroquinate dehydratase (EC 4.2.1.10). Genes: aroQ (A8709_31795, A0A1C0ZWC5)
  3-dehydroquinate = 3-dehydroshikimate + H2O [RHEA:21096]
Step 4 of 7: shikimate dehydrogenase (NADP(+)) (EC 1.1.1.25); quinate/shikimate dehydrogenase [NAD(P)(+)] (EC 1.1.1.282); quinate/shikimate dehydrogenase (NAD(+)) (EC 1.1.1.24). Genes: aroE (A8709_24815, A0A1C1A9C2)
  shikimate + NADP(+) = 3-dehydroshikimate + NADPH + H(+) [RHEA:17737]
  shikimate + NAD(+) = 3-dehydroshikimate + NADH + H(+) [RHEA:17741]
  L-quinate + NAD(+) = 3-dehydroquinate + NADH + H(+) [RHEA:22364]
Step 5 of 7: shikimate kinase (EC 2.7.1.71). Genes: aroK (A8709_23810, A0A1C1A9D5)
  shikimate + ATP = 3-phosphoshikimate + ADP + H(+) [RHEA:13121]
Step 6 of 7: 3-phosphoshikimate 1-carboxyvinyltransferase (EC 2.5.1.19). Genes: aroA (A8709_00040, A0A1C1A0M1), aroA (A8709_23800, A0A1C1A8T5)
  3-phosphoshikimate + phosphoenolpyruvate = 5-O-(1-carboxyvinyl)-3-phosphoshikimate + phosphate [RHEA:21256]
Step 7 of 7: chorismate synthase (EC 4.2.3.5). Genes: aroC (A8709_33195, A0A1C0ZX54), aroC (A8709_00045, A0A1C1A0N0)
  5-O-(1-carboxyvinyl)-3-phosphoshikimate = chorismate + phosphate [RHEA:21020]
